Tetrahydrofolate interconversion in Candidatus Blochmanniella floridana

Class: One-carbon metabolism. Proteins placed by automatic annotation (unreviewed entries).

Member: methylenetetrahydrofolate reductase (NADH) (EC 1.5.1.54); methylenetetrahydrofolate reductase [NAD(P)H] (EC 1.5.1.20). Genes: metF (Bfl597, Q7VRL4)
  (6S)-5-methyl-5,6,7,8-tetrahydrofolate + NAD(+) = (6R)-5,10-methylene-5,6,7,8-tetrahydrofolate + NADH + H(+) [RHEA:19821]
